One subsystem of EMBL GEMs Janthinobacterium agaricidamnosum NBRC 102515 DSM 9628, a genome-scale metabolic model of Janthinobacterium agaricidamnosum NBRC 102515 DSM 9628: 3 reactions and 2 genes.
The model file names no subsystems; reactions are grouped by the subsystem or pathway that their identifiers have in BiGG, VMH, KEGG or MetaCyc, so a group may be only a fragment of its pathway.

1. 5-Methylcytosine aminohydrolase, EC 3.5.4.1
   H+ + H2O + 5-Methylcytosine <=> Ammonium + Thymine  (cytosol)
   Genes: WP_038492677.1

2. Nicotinamide adenine dinucleotide phosphate cyclase
   Nicotinamide adenine dinucleotide phosphate => NMN + 3',5'-cyclic adenosine monophosphate-2'-phosphate  (cytosol)
   Genes: WP_081905380.1

3. 3',5'-cyclic adenylate-2'-phosphate 2'-phosphatase
   H2O + 3',5'-cyclic adenosine monophosphate-2'-phosphate => CAMP + H+ + Phosphate  (cytosol)

Subsystem: Nucleotide Metabolism